Chondroitin sulfate biosynthesis in Oreotrochilus melanogaster

Class: Glycan metabolism. Proteins placed by automatic annotation (unreviewed entries).

Member: protein xylosyltransferase (EC 2.4.2.26). Genes: Xylt1 (OREMEL_R11469, A0A7L3N5D0), Xylt2 (OREMEL_R00935, A0A7L3NLI3)
  L-seryl-[protein] + UDP-alpha-D-xylose = 3-O-(beta-D-xylosyl)-L-seryl-[protein] + UDP + H(+) [RHEA:50192]
